IMP biosynthesis via de novo pathway in Pelagibacterium halotolerans B2

Class: Purine metabolism. Proteins placed by automatic annotation (unreviewed entries).

Sub-pathway: IMP from 5-formamido-1-(5-phospho-D-ribosyl)imidazole-4-carboxamide
Step 1 of 1: IMP cyclohydrolase (EC 3.5.4.10); phosphoribosylaminoimidazolecarboxamide formyltransferase (EC 2.1.2.3). Genes: purH (KKY_3223, G4R6E7)
  IMP + H2O = 5-formamido-1-(5-phospho-D-ribosyl)imidazole-4-carboxamide [RHEA:18445]
  (6R)-10-formyltetrahydrofolate + 5-amino-1-(5-phospho-beta-D-ribosyl)imidazole-4-carboxamide = 5-formamido-1-(5-phospho-D-ribosyl)imidazole-4-carboxamide + (6S)-5,6,7,8-tetrahydrofolate [RHEA:22192]

Sub-pathway: N(1)-(5-phospho-D-ribosyl)glycinamide from 5-phospho-alpha-D-ribose 1-diphosphate
Step 1 of 2: amidophosphoribosyltransferase (EC 2.4.2.14). Genes: purF (KKY_1002, G4RFZ4)
  5-phospho-beta-D-ribosylamine + L-glutamate + diphosphate = 5-phospho-alpha-D-ribose 1-diphosphate + L-glutamine + H2O [RHEA:14905]
Step 2 of 2: phosphoribosylamine--glycine ligase (EC 6.3.4.13). Genes: purD (KKY_479, G4RB11)
  5-phospho-beta-D-ribosylamine + glycine + ATP = N(1)-(5-phospho-beta-D-ribosyl)glycinamide + ADP + phosphate + H(+) [RHEA:17453]

Sub-pathway: N(2)-formyl-N(1)-(5-phospho-D-ribosyl)glycinamide from N(1)-(5-phospho-D-ribosyl)glycinamide (10-formyl THF route)
Step 1 of 1: phosphoribosylglycinamide formyltransferase 1 (EC 2.1.2.2). Genes: purN (KKY_1588, G4RBA7)
  N(1)-(5-phospho-beta-D-ribosyl)glycinamide + (6R)-10-formyltetrahydrofolate = N(2)-formyl-N(1)-(5-phospho-beta-D-ribosyl)glycinamide + (6S)-5,6,7,8-tetrahydrofolate + H(+) [RHEA:15053]

Sub-pathway: 5-amino-1-(5-phospho-D-ribosyl)imidazole from N(2)-formyl-N(1)-(5-phospho-D-ribosyl)glycinamide
Step 1 of 2: phosphoribosylformylglycinamidine synthase (EC 6.3.5.3). Genes: purS (KKY_1819, G4RE66), purL (KKY_1823, G4RE70)
  N(2)-formyl-N(1)-(5-phospho-beta-D-ribosyl)glycinamide + L-glutamine + ATP + H2O = 2-formamido-N(1)-(5-O-phospho-beta-D-ribosyl)acetamidine + L-glutamate + ADP + phosphate + H(+) [RHEA:17129]
Step 1 of 2: phosphoribosylformylglycinamidine synthase (EC 6.3.5.3); glutaminase (EC 3.5.1.2). Genes: purQ (KKY_1821, G4RE68)
  N(2)-formyl-N(1)-(5-phospho-beta-D-ribosyl)glycinamide + L-glutamine + ATP + H2O = 2-formamido-N(1)-(5-O-phospho-beta-D-ribosyl)acetamidine + L-glutamate + ADP + phosphate + H(+) [RHEA:17129]
  L-glutamine + H2O = L-glutamate + NH4(+) [RHEA:15889]
Step 2 of 2: phosphoribosylformylglycinamidine cyclo-ligase (EC 6.3.3.1). Genes: purM (KKY_1587, G4RBA6)
  2-formamido-N(1)-(5-O-phospho-beta-D-ribosyl)acetamidine + ATP = 5-amino-1-(5-phospho-beta-D-ribosyl)imidazole + ADP + phosphate + H(+) [RHEA:23032]

Sub-pathway: 5-amino-1-(5-phospho-D-ribosyl)imidazole-4-carboxylate from 5-amino-1-(5-phospho-D-ribosyl)imidazole (N5-CAIR route)
Step 1 of 2: 5-(carboxyamino)imidazole ribonucleotide synthase (EC 6.3.4.18). Genes: purK (KKY_2498, G4R9X9)
  5-amino-1-(5-phospho-beta-D-ribosyl)imidazole + hydrogencarbonate + ATP = 5-carboxyamino-1-(5-phospho-D-ribosyl)imidazole + ADP + phosphate + 2 H(+) [RHEA:19317]
Step 2 of 2: 5-(carboxyamino)imidazole ribonucleotide mutase (EC 5.4.99.18). Genes: purE (KKY_2497, G4R9X8)
  5-carboxyamino-1-(5-phospho-D-ribosyl)imidazole + H(+) = 5-amino-1-(5-phospho-D-ribosyl)imidazole-4-carboxylate [RHEA:13193]

Sub-pathway: 5-amino-1-(5-phospho-D-ribosyl)imidazole-4-carboxamide from 5-amino-1-(5-phospho-D-ribosyl)imidazole-4-carboxylate
Step 1 of 2: phosphoribosylaminoimidazolesuccinocarboxamide synthase (EC 6.3.2.6). Genes: purC (KKY_1818, G4RE65)
  5-amino-1-(5-phospho-D-ribosyl)imidazole-4-carboxylate + L-aspartate + ATP = (2S)-2-[5-amino-1-(5-phospho-beta-D-ribosyl)imidazole-4-carboxamido]succinate + ADP + phosphate + 2 H(+) [RHEA:22628]
Step 2 of 2: adenylosuccinate lyase (EC 4.3.2.2). Genes: KKY_1811 (G4RE58)
  N(6)-(1,2-dicarboxyethyl)-AMP = fumarate + AMP [RHEA:16853]
  (2S)-2-[5-amino-1-(5-phospho-beta-D-ribosyl)imidazole-4-carboxamido]succinate = 5-amino-1-(5-phospho-beta-D-ribosyl)imidazole-4-carboxamide + fumarate [RHEA:23920]

Sub-pathway: formate from 10-formyl-5,6,7,8-tetrahydrofolate
Step 1 of 1: formyltetrahydrofolate deformylase (EC 3.5.1.10). Genes: purU (KKY_2296, G4R7K4)
  (6R)-10-formyltetrahydrofolate + H2O = (6S)-5,6,7,8-tetrahydrofolate + formate + H(+) [RHEA:19833]
